Urate degradation in Danaus plexippus plexippus

Class: Purine metabolism. Proteins placed by automatic annotation (unreviewed entries).

Sub-pathway: (S)-allantoin from urate
Step 1 of 3: factor independent urate hydroxylase (EC 1.7.3.3). Genes: KGM_214269 (A0A212EKB7)
  urate + O2 + H2O = 5-hydroxyisourate + H2O2 [RHEA:21368]
Step 3 of 3: 2-oxo-4-hydroxy-4-carboxy-5-ureidoimidazoline decarboxylase (EC 4.1.1.97). Genes: KGM_215989 (A0A212F4I8)
  5-hydroxy-2-oxo-4-ureido-2,5-dihydro-1H-imidazole-5-carboxylate + H(+) = (S)-allantoin + CO2 [RHEA:26301]
